External stimuli response > light > UV-A/blue light
Arabidopsis thaliana, MapMan bin assignment (Mercator4 X4, Ensembl Plants 39)

Identifier: 26.1.2
Parent bin: External stimuli response > light
Child terms with annotated genes: External stimuli response > light > UV-A/blue light > cryptochrome-mediated photoperception (18); External stimuli response > light > UV-A/blue light > phototropin-mediated photoperception (7); External stimuli response > light > UV-A/blue light > zeitlupe-mediated photoperception (3); External stimuli response > light > UV-A/blue light > PLP-mediated photoperception (1)

External stimuli response > light > UV-A/blue light > cryptochrome-mediated photoperception (18):
- HBI1 (basic helix-loop-helix (bHLH) DNA-binding superfamily protein)
- AT3G23690 (basic helix-loop-helix (bHLH) DNA-binding superfamily protein)
- AT5G48560 (basic helix-loop-helix (bHLH) DNA-binding superfamily protein)
- AT1G68920 (basic helix-loop-helix (bHLH) DNA-binding superfamily protein)
- AT5G62610 (basic helix-loop-helix (bHLH) DNA-binding superfamily protein)
- CRY2 (cryptochrome 2)
- BPEp (transcription factor BIG PETAL P (BPE))
- BEE2 (BR enhanced expression 2)
- CES (basic helix-loop-helix (bHLH) DNA-binding superfamily protein)
- AT2G42300 (basic helix-loop-helix (bHLH) DNA-binding superfamily protein)
- CIB1 (cryptochrome-interacting basic-helix-loop-helix 1)
- AT5G50915 (basic helix-loop-helix (bHLH) DNA-binding superfamily protein)
- AT3G07340 (basic helix-loop-helix (bHLH) DNA-binding superfamily protein)
- BEE1 (BR enhanced expression 1)
- BEE3 (BR enhanced expression 3)
- AT1G10120 (basic helix-loop-helix (bHLH) DNA-binding superfamily protein)
- AT3G57800 (basic helix-loop-helix (bHLH) DNA-binding superfamily protein)
- CIB5 (cryptochrome-interacting basic-helix-loop-helix 5)

External stimuli response > light > UV-A/blue light > phototropin-mediated photoperception (7):
- AT1G18810 (phytochrome kinase substrate-like protein)
- AT4G14480 (Protein kinase superfamily protein)
- PHOT1 (phototropin 1)
- PHOT2 (phototropin 2)
- PKS1 (phytochrome kinase substrate 1)
- PKS2 (phytochrome kinase substrate 2)
- PKS4 (phytochrome kinase substrate 4)

External stimuli response > light > UV-A/blue light > zeitlupe-mediated photoperception (3):
- GI (gigantea protein (GI))
- LKP2 (LOV KELCH protein 2)
- ZTL (Galactose oxidase/kelch repeat superfamily protein)

External stimuli response > light > UV-A/blue light > PLP-mediated photoperception (1):
PLPB
